Organism: Bos indicus x Bos taurus. Proteins placed by automatic annotation (unreviewed entries).

Member: sulfite oxidase (EC 1.8.3.1). Genes: SUOX (A0A4W2F3Z4)
  sulfite + O2 + H2O = sulfate + H2O2 [RHEA:24600]

Pathway: sulfur metabolism (energy metabolism) in Bos indicus x Bos taurus.
